Purine metabolism - Leuconostoc kimchii
KEGG pathway lki00230
Organism: Leuconostoc kimchii (Prokaryotes > Bacteria > Bacilli > Leuconostoc)
Derived from the reference map by orthology, which does not show that the pathway is active here.
Only part of this genome's gene assignments is listed here.
Class: Metabolism > Nucleotide metabolism

## De novo purine biosynthesis, PRPP + glutamine => IMP (module M00048, complete in this genome)
Step 1: 5-Phospho-alpha-D-ribose 1-diphosphate + L-Glutamine => 5-Phosphoribosylamine. 5-Phosphoribosylamine + Diphosphate + L-Glutamate <=> L-Glutamine + 5-Phospho-alpha-D-ribose 1-diphosphate + H2O (R01072, EC 2.4.2.14). Catalysed by amidophosphoribosyltransferase: LKI_01615.
Step 2: 5-Phosphoribosylamine => 5'-Phosphoribosylglycinamide. ATP + 5-Phosphoribosylamine + Glycine <=> ADP + Orthophosphate + 5'-Phosphoribosylglycinamide (R04144, EC 6.3.4.13). Catalysed by phosphoribosylamine---glycine ligase: LKI_01590.
Step 3: 5'-Phosphoribosylglycinamide => 5'-Phosphoribosyl-N-formylglycinamide. 10-Formyltetrahydrofolate + 5'-Phosphoribosylglycinamide <=> Tetrahydrofolate + 5'-Phosphoribosyl-N-formylglycinamide (R04325, EC 2.1.2.2). Catalysed by phosphoribosylglycinamide formyltransferase 1: LKI_01605.
Step 4: 5'-Phosphoribosyl-N-formylglycinamide => 2-(Formamido)-N1-(5'-phosphoribosyl)acetamidine. ATP + 5'-Phosphoribosyl-N-formylglycinamide + L-Glutamine + H2O <=> ADP + Orthophosphate + 2-(Formamido)-N1-(5'-phosphoribosyl)acetamidine + L-Glutamate (R04463, EC 6.3.5.3). Catalysed by phosphoribosylformylglycinamidine synthase subunit PurS: LKI_01630; phosphoribosylformylglycinamidine synthase subunit PurQ / glutaminase: LKI_01625; phosphoribosylformylglycinamidine synthase subunit PurL: LKI_01620.
Step 5: 2-(Formamido)-N1-(5'-phosphoribosyl)acetamidine => Aminoimidazole ribotide. ATP + 2-(Formamido)-N1-(5'-phosphoribosyl)acetamidine <=> ADP + Orthophosphate + Aminoimidazole ribotide (R04208, EC 6.3.3.1). Catalysed by phosphoribosylformylglycinamidine cyclo-ligase: LKI_01610.
Step 6: Aminoimidazole ribotide => 5-Carboxyamino-1-(5-phospho-D-ribosyl)imidazole. ATP + Aminoimidazole ribotide + HCO3- <=> ADP + Orthophosphate + 5-Carboxyamino-1-(5-phospho-D-ribosyl)imidazole (R07404, EC 6.3.4.18). Catalysed by 5-(carboxyamino)imidazole ribonucleotide synthase: LKI_01640.
Step 7: 5-Carboxyamino-1-(5-phospho-D-ribosyl)imidazole <=> 1-(5-Phospho-D-ribosyl)-5-amino-4-imidazolecarboxylate (R07405, EC 5.4.99.18). Catalysed by 5-(carboxyamino)imidazole ribonucleotide mutase: LKI_01645.
Step 8: 1-(5-Phospho-D-ribosyl)-5-amino-4-imidazolecarboxylate <=> 1-(5'-Phosphoribosyl)-5-amino-4-(N-succinocarboxamide)-imidazole. ATP + 1-(5-Phospho-D-ribosyl)-5-amino-4-imidazolecarboxylate + L-Aspartate <=> ADP + Orthophosphate + 1-(5'-Phosphoribosyl)-5-amino-4-(N-succinocarboxamide)-imidazole (R04591, EC 6.3.2.6). Catalysed by phosphoribosylaminoimidazole-succinocarboxamide synthase: LKI_01635.
Step 9: 1-(5'-Phosphoribosyl)-5-amino-4-(N-succinocarboxamide)-imidazole <=> 1-(5'-Phosphoribosyl)-5-amino-4-imidazolecarboxamide. 1-(5'-Phosphoribosyl)-5-amino-4-(N-succinocarboxamide)-imidazole <=> Fumarate + 1-(5'-Phosphoribosyl)-5-amino-4-imidazolecarboxamide (R04559, EC 4.3.2.2). Catalysed by adenylosuccinate lyase: LKI_01570.
Step 10: 1-(5'-Phosphoribosyl)-5-amino-4-imidazolecarboxamide => 1-(5'-Phosphoribosyl)-5-formamido-4-imidazolecarboxamide. 10-Formyltetrahydrofolate + 1-(5'-Phosphoribosyl)-5-amino-4-imidazolecarboxamide <=> Tetrahydrofolate + 1-(5'-Phosphoribosyl)-5-formamido-4-imidazolecarboxamide (R04560, EC 2.1.2.3). Catalysed by phosphoribosylaminoimidazolecarboxamide formyltransferase / IMP cyclohydrolase: LKI_01600.
Step 11: 1-(5'-Phosphoribosyl)-5-formamido-4-imidazolecarboxamide <=> IMP. IMP + H2O <=> 1-(5'-Phosphoribosyl)-5-formamido-4-imidazolecarboxamide (R01127, EC 3.5.4.10). Catalysed by phosphoribosylaminoimidazolecarboxamide formyltransferase / IMP cyclohydrolase: LKI_01600.

## Adenine ribonucleotide biosynthesis, IMP => ADP,ATP (module M00049, complete in this genome)
Step 1: IMP => N6-(1,2-Dicarboxyethyl)-AMP. GTP + IMP + L-Aspartate <=> GDP + Orthophosphate + N6-(1,2-Dicarboxyethyl)-AMP (R01135, EC 6.3.4.4). Catalysed by adenylosuccinate synthase: LKI_08210.
Step 2: N6-(1,2-Dicarboxyethyl)-AMP => AMP. N6-(1,2-Dicarboxyethyl)-AMP <=> Fumarate + AMP (R01083, EC 4.3.2.2). Catalysed by adenylosuccinate lyase: LKI_01570.
Step 3: AMP <=> ADP. ATP + AMP <=> 2 ADP (R00127, EC 2.7.4.3). Catalysed by adenylate kinase: LKI_06615.
Step 4: ADP <=> ATP. ATP + NDP <=> ADP + Nucleoside triphosphate (R00331, EC 2.7.4.6). Catalysed by nucleoside-diphosphate kinase: LKI_08065.

## Deoxyribonucleotide biosynthesis, ADP/GDP/CDP/UDP => dATP/dGTP/dCTP/dUTP (module M00053, complete in this genome)
Step 1: ADP => dADP. dADP + Thioredoxin disulfide + H2O <=> Thioredoxin + ADP (R02017, EC 1.17.4.1). Catalysed by ribonucleoside-diphosphate reductase alpha chain: LKI_06745; ribonucleoside-diphosphate reductase beta chain: LKI_06755.
Step 2: dADP <=> dATP. ATP + dADP <=> ADP + dATP (R01137, EC 2.7.4.6). Catalysed by nucleoside-diphosphate kinase: LKI_08065.
Step 3: New starting compound: GDP => dGDP. dGDP + Thioredoxin disulfide + H2O <=> GDP + Thioredoxin (R02019, EC 1.17.4.1). Catalysed by ribonucleoside-diphosphate reductase alpha chain: LKI_06745; ribonucleoside-diphosphate reductase beta chain: LKI_06755.
Step 4: dGDP <=> dGTP. ATP + dGDP <=> ADP + dGTP (R01857, EC 2.7.4.6). Catalysed by nucleoside-diphosphate kinase: LKI_08065.
Step 5: New starting compound: CDP => dCDP. dCDP + Thioredoxin disulfide + H2O <=> Thioredoxin + CDP (R02024, EC 1.17.4.1). Catalysed by ribonucleoside-diphosphate reductase alpha chain: LKI_06745; ribonucleoside-diphosphate reductase beta chain: LKI_06755.
Step 6: dCDP => dCTP. ATP + dCDP <=> ADP + dCTP (R02326, EC 2.7.4.6). Catalysed by nucleoside-diphosphate kinase: LKI_08065.
Step 7: New starting compound: UDP => dUDP. dUDP + Thioredoxin disulfide + H2O <=> Thioredoxin + UDP (R02018, EC 1.17.4.1). Catalysed by ribonucleoside-diphosphate reductase alpha chain: LKI_06745; ribonucleoside-diphosphate reductase beta chain: LKI_06755.
Step 8: dUDP => dUTP. ATP + dUDP <=> ADP + dUTP (R02331, EC 2.7.4.6). Catalysed by nucleoside-diphosphate kinase: LKI_08065.

## Guanine ribonucleotide biosynthesis, IMP => GDP,GTP (module M00050, partly present)
Step 1: IMP => Xanthosine 5'-phosphate. Reaction R01130.
Step 2: Xanthosine 5'-phosphate => GMP. ATP + Xanthosine 5'-phosphate + Ammonia <=> AMP + Diphosphate + GMP (R01230, EC 6.3.5.2). Catalysed by GMP synthase (glutamine-hydrolysing): guaA (LKI_02000). Alternatively: ATP + Xanthosine 5'-phosphate + L-Glutamine + H2O <=> AMP + Diphosphate + GMP + L-Glutamate (R01231, EC 6.3.5.2). Catalysed by GMP synthase (glutamine-hydrolysing): guaA.
Step 3: GMP <=> GDP. ATP + GMP <=> ADP + GDP (R00332, EC 2.7.4.8). Catalysed by guanylate kinase: LKI_04780.
Step 4: GDP <=> GTP. ATP + GDP <=> ADP + GTP (R00330, EC 2.7.4.6). Catalysed by nucleoside-diphosphate kinase: LKI_08065.

## Further reactions
IMP => Inosine. IMP + H2O <=> Inosine + Orthophosphate (R01126, EC 3.1.3.5). Catalysed by 5'-nucleotidase: LKI_08530.
AMP => Adenosine. AMP + H2O <=> Adenosine + Orthophosphate (R00183, EC 3.1.3.5). Catalysed by 5'-nucleotidase: LKI_08530.
GMP => Guanosine. GMP + H2O <=> Guanosine + Orthophosphate (R01227, EC 3.1.3.5). Catalysed by 5'-nucleotidase: LKI_08530.
1-(5'-Phosphoribosyl)-5-amino-4-imidazolecarboxamide <=> 5-Amino-4-imidazolecarboxyamide. 1-(5'-Phosphoribosyl)-5-amino-4-imidazolecarboxamide + Diphosphate <=> 5-Amino-4-imidazolecarboxyamide + 5-Phospho-alpha-D-ribose 1-diphosphate (R04378, EC 2.4.2.7). Catalysed by adenine phosphoribosyltransferase: LKI_08715.
Adenine => Hypoxanthine. Adenine + H2O <=> Hypoxanthine + Ammonia (R01244, EC 3.5.4.2). Catalysed by adenine deaminase: LKI_01515.
Hypoxanthine => IMP. IMP + Diphosphate <=> Hypoxanthine + 5-Phospho-alpha-D-ribose 1-diphosphate (R01132, EC 2.4.2.8). Catalysed by hypoxanthine phosphoribosyltransferase: LKI_01565.
dAMP <=> dADP. ATP + dAMP <=> ADP + dADP (R01547, EC 2.7.4.3). Catalysed by adenylate kinase: LKI_06615.
dAMP <=> Deoxyadenosine. dAMP + H2O <=> Deoxyadenosine + Orthophosphate (R02088, EC 3.1.3.5). Catalysed by 5'-nucleotidase: LKI_08530.
AMP <=> Adenine. AMP + Diphosphate <=> Adenine + 5-Phospho-alpha-D-ribose 1-diphosphate (R00190, EC 2.4.2.7). Catalysed by adenine phosphoribosyltransferase: LKI_08715.
Xanthine => Xanthosine 5'-phosphate. Xanthosine 5'-phosphate + Diphosphate <=> Xanthine + 5-Phospho-alpha-D-ribose 1-diphosphate (R02142, EC 2.4.2.22, 2.4.2.8). Catalysed by hypoxanthine phosphoribosyltransferase: LKI_01565; xanthine phosphoribosyltransferase: LKI_03015.
Xanthosine 5'-phosphate => Xanthosine. Xanthosine 5'-phosphate + H2O <=> Xanthosine + Orthophosphate (R02719, EC 3.1.3.5). Catalysed by 5'-nucleotidase: LKI_08530.
Allantoate => (S)-Ureidoglycine. Allantoate + H2O <=> (S)-Ureidoglycine + Ammonia + CO2 (R02423, EC 3.5.3.9). Catalysed by allantoate deiminase: LKI_04030.
ATP => dATP. ATP + Formate <=> dATP + CO2 + H2O (R11634, EC 1.1.98.6). Catalysed by ribonucleoside-triphosphate reductase (formate): LKI_07845, LKI_07850.
Guanine => GMP. GMP + Diphosphate <=> Guanine + 5-Phospho-alpha-D-ribose 1-diphosphate (R01229, EC 2.4.2.22, 2.4.2.8). Catalysed by hypoxanthine phosphoribosyltransferase: LKI_01565; xanthine phosphoribosyltransferase: LKI_03015.
dGMP <=> Deoxyguanosine. dGMP + H2O <=> Deoxyguanosine + Orthophosphate (R01968, EC 3.1.3.5). Catalysed by 5'-nucleotidase: LKI_08530.
dGMP <=> dGDP. ATP + dGMP <=> ADP + dGDP (R02090, EC 2.7.4.8). Catalysed by guanylate kinase: LKI_04780.
N6-Succino-2-amino-2'-deoxyadenylate => dZMP. N6-Succino-2-amino-2'-deoxyadenylate <=> dZMP + Fumarate (R12851, EC 4.3.2.2). Catalysed by adenylosuccinate lyase: LKI_01570.
dZMP => dZDP. dZMP + ATP <=> dZDP + ADP (R12852, EC 2.7.4.8). Catalysed by guanylate kinase: LKI_04780.
dZDP => dZTP. dZDP + ATP <=> dZTP + ADP (R12853, EC 2.7.4.6). Catalysed by nucleoside-diphosphate kinase: LKI_08065.
GTP => Guanosine 3'-diphosphate 5'-triphosphate. ATP + GTP <=> AMP + Guanosine 3'-diphosphate 5'-triphosphate (R00429, EC 2.7.6.5). Catalysed by GTP diphosphokinase / guanosine-3',5'-bis(diphosphate) 3'-diphosphatase: LKI_09080; GTP pyrophosphokinase: LKI_08735.
Guanosine 3',5'-bis(diphosphate) <=> GDP. Guanosine 3',5'-bis(diphosphate) + H2O <=> GDP + Diphosphate (R00336, EC 3.1.7.2). Catalysed by GTP diphosphokinase / guanosine-3',5'-bis(diphosphate) 3'-diphosphatase: LKI_09080.
GTP => dGTP. GTP + Formate <=> dGTP + CO2 + H2O (R11633, EC 1.1.98.6). Catalysed by ribonucleoside-triphosphate reductase (formate): LKI_07845, LKI_07850.
IDP <=> ITP. ATP + IDP <=> ADP + ITP (R00722, EC 2.7.4.6). Catalysed by nucleoside-diphosphate kinase: LKI_08065.
ADP-ribose => D-Ribose 5-phosphate. ADP-ribose + H2O <=> AMP + D-Ribose 5-phosphate (R01054, EC 3.6.1.13, 3.6.1.-). Catalysed by ADP-ribose diphosphatase: LKI_08960.
alpha-D-Ribose 1-phosphate <=> D-Ribose 5-phosphate (R01057, EC 5.4.2.2). Catalysed by phosphoglucomutase: LKI_08375.
dIDP <=> dITP. ATP + dIDP <=> ADP + dITP (R03530, EC 2.7.4.6). Catalysed by nucleoside-diphosphate kinase: LKI_08065.
2',3'-Cyclic AMP => 3'-AMP. 2',3'-Cyclic AMP + H2O <=> 3'-AMP (R03537, EC 3.1.4.16). Catalysed by 2',3'-cyclic-nucleotide 2'-phosphodiesterase / 3'-nucleotidase: LKI_06385.
3'-AMP => Adenosine. 3'-AMP + H2O <=> Adenosine + Orthophosphate (R01562, EC 3.1.3.6). Catalysed by 2',3'-cyclic-nucleotide 2'-phosphodiesterase / 3'-nucleotidase: LKI_06385.
2',3'-Cyclic GMP => Guanosine 3'-phosphate. 2',3'-Cyclic GMP + H2O <=> Guanosine 3'-phosphate (R05135, EC 3.1.4.16). Catalysed by 2',3'-cyclic-nucleotide 2'-phosphodiesterase / 3'-nucleotidase: LKI_06385.
Guanosine 3'-phosphate => Guanosine. Guanosine 3'-phosphate + H2O <=> Guanosine + Orthophosphate (R02148, EC 3.1.3.6). Catalysed by 2',3'-cyclic-nucleotide 2'-phosphodiesterase / 3'-nucleotidase: LKI_06385.

## Modules complete in this genome
De novo purine biosynthesis, PRPP + glutamine => IMP (M00048)
Adenine ribonucleotide biosynthesis, IMP => ADP,ATP (M00049)
Deoxyribonucleotide biosynthesis, ADP/GDP/CDP/UDP => dATP/dGTP/dCTP/dUTP (M00053)
